Coenzyme metabolism > tetrahydrofolate metabolism > p-aminobenzoate biosynthesis > aminodeoxychorismate lyase
Solanum tuberosum, MapMan bin assignment (Mercator4 v7, UniTato)

Identifier: 7.5.1.2
Parent bin: Coenzyme metabolism > tetrahydrofolate metabolism > p-aminobenzoate biosynthesis

Genes assigned to this bin (2):
- Soltu.DM.11G023920
- Soltu.DM.07G023990
